EMBL GEMs Brevibacterium mcbrellneri ATCC 49030: Glycine, serine, alanine, and threonine metabolism
Organism: Brevibacterium mcbrellneri ATCC 49030
3 reactions and 2 genes.
The model file names no subsystems; reactions are grouped by the subsystem or pathway that their identifiers have in BiGG, VMH, KEGG or MetaCyc, so a group may be only a fragment of its pathway.

1. HSDx, EC 1.1.1.3
   L-Homoserine + Nicotinamide adenine dinucleotide <=> L-Aspartate 4-semialdehyde + H+ + Nicotinamide adenine dinucleotide - reduced  (cytosol)
   Genes: WP_005882152.1

2. L-allo-Threonine Aldolase (THRA2i), EC 4.1.2.5
   L-Allo-threonine => Acetaldehyde + Glycine  (cytosol)
   Genes: WP_005886023.1

3. Threonine aldolase (THRAi), EC 4.1.2.5
   L-Threonine => Acetaldehyde + Glycine  (cytosol)
   Genes: WP_005886023.1

Genes: WP_005882152.1, WP_005886023.1